FMN biosynthesis in Myotis lucifugus

Class: Cofactor biosynthesis. Proteins placed by automatic annotation (unreviewed entries).

Sub-pathway: FMN from riboflavin (ATP route)
Step 1 of 1: riboflavin kinase (EC 2.7.1.26). Genes: RFK (G1PRT7)
  riboflavin + ATP = FMN + ADP + H(+) [RHEA:14357]
